Organism: Actinocrispum wychmicini. Proteins placed by automatic annotation (unreviewed entries).

Member: UDP-glucose--hexose-1-phosphate uridylyltransferase (EC 2.7.7.12). Genes: EV192_105423 (A0A4R2JMK7)
  alpha-D-galactose 1-phosphate + UDP-alpha-D-glucose = alpha-D-glucose 1-phosphate + UDP-alpha-D-galactose [RHEA:13989]
Member: UDP-glucose 4-epimerase (EC 5.1.3.2). Genes: EV192_112294 (A0A4R2J5C7), EV192_104319 (A0A4R2JKW0)
  UDP-alpha-D-glucose = UDP-alpha-D-galactose [RHEA:22168]

Pathway: galactose metabolism (carbohydrate metabolism) in Actinocrispum wychmicini.
